Organism: Lolium perenne
Source: MapMan bin assignment (PLAZA 5.0)

Genes assigned to this bin (1):
- V3.Lp_chr1_0G13152

MapMan bin: Protein biosynthesis > organelle machinery > plastidial ribosome > plastidial ribosome-associated proteins > ribosome biogenesis factor (PAC)
Identifier: 17.7.2.3.2
Parent bin: Protein biosynthesis > organelle machinery > plastidial ribosome > plastidial ribosome-associated proteins
